Receptor: JAM2
Organism: Canis lupus familiaris

Ligands in cell-cell communication lists:
F11R: listed by ConnectomeDB2025; inferred from the human pair; PMID 25119047
JAM3: listed by ConnectomeDB2025; inferred from the human pair; PMID 24357068